# Cobalamin transport and metabolism - Porphyromonas gingivalis TDC60
KEGG pathway pgt04980
Organism: Porphyromonas gingivalis TDC60 (Prokaryotes > Bacteria > Bacteroidota > Porphyromonas)
Derived from the reference map by orthology, which does not show that the pathway is active here.
Class: Organismal Systems > Digestive system

[Interactions and regulation (reference wiring, genes placed by orthology)]
  PGTDC60_1053 [MMAB]/PGTDC60_1091 [MMAB] activates Cob(II)alamin by binding.
  Cobamide coenzyme activates mutB/mutA.
  Cobamide coenzyme binds PGTDC60_1440 [MMAA].
  PGTDC60_1440 [MMAA] binds mutB/mutA.

[Genes]
  PGTDC60_1053: probable cobalamin adenosyltransferase [K00798; EC 2.5.1.17]
  PGTDC60_1091: probable ATP:corrinoid adenosyltransferase [K00798; EC 2.5.1.17]
  PGTDC60_1440: arginine/ornithine transport system ATPase [K07588; EC 3.6.5.-]
  mutB (PGTDC60_0641): methylmalonyl-CoA mutase [K01847; EC 5.4.99.2]
  mutA (PGTDC60_0642): methylmalonyl-CoA mutase, small subunit [K01847; EC 5.4.99.2]
